Transferases: transferring nitrogenous groups (EC 2.6) in the metabolic network rhea_GEOSL of Geobacter sulfurreducens (strain ATCC 51573 / DSM 12127 / PCA)

- pyridoxine 5'-phosphate synthase: 3-amino-2-oxopropyl phosphate + 1-deoxy-D-xylulose 5-phosphate <=> H(+) + pyridoxine 5'-phosphate + phosphate + 2 H2O [generic compartment 1]. Genes: GSU1804. EC 2.6.99.2
- glutamine--fructose-6-phosphate transaminase (isomerizing): beta-D-fructose 6-phosphate + L-glutamine <=> alpha-D-glucosamine 6-phosphate + L-glutamate [generic compartment 1]. Genes: GSU0270. EC 2.6.1.16
- adenosylmethionine--8-amino-7-oxononanoate transaminase: (7R,8S)-7,8-diammoniononanoate + S-adenosyl-4-methylsulfanyl-2-oxobutanoate <=> S-adenosyl-L-methionine + (8S)-8-amino-7-oxononanoate [generic compartment 1]. Genes: GSU1582. EC 2.6.1.62
- histidinol-phosphate transaminase: 2-oxoglutarate + L-histidinol phosphate <=> 3-(imidazol-4-yl)-2-oxopropyl phosphate + L-glutamate [generic compartment 1]. Genes: GSU3099. EC 2.6.1.9
- LL-diaminopimelate aminotransferase: 2-oxoglutarate + (2S,6S)-2,6-diaminopimelate <=> H(+) + (S)-2,3,4,5-tetrahydrodipicolinate + L-glutamate + H2O [generic compartment 1]. Genes: GSU0162. EC 2.6.1.83
